One subsystem of EMBL GEMs Streptomyces megasporus NRRL B 16372, a genome-scale metabolic model of Streptomyces megasporus NRRL B 16372: 5 reactions and 2 genes.
The model file names no subsystems; reactions are grouped by the subsystem or pathway that their identifiers have in BiGG, VMH, KEGG or MetaCyc, so a group may be only a fragment of its pathway.

1. Protocatechuate 3 4 dioxygenase, EC 1.13.11.3
   O2 + 3,4-Dihydroxybenzoate -> 2 H+ + Cis,cis-Butadiene-1,2,4-tricarboxylate  (cytosol)

2. MUCCY kt, EC 5.5.1.2
   H+ + Cis,cis-Butadiene-1,2,4-tricarboxylate -> 4-Carboxymuconolactone  (cytosol)

3. 4CMLCL kt, EC 4.1.1.44
   H+ + 4-Carboxymuconolactone -> CO2 + 5-Oxo-4,5-dihydrofuran-2-acetate  (cytosol)

4. 3-oxoadipate enol-lactone hydrolase, EC 3.1.1.24
   H2O + 5-Oxo-4,5-dihydrofuran-2-acetate -> H+ + 3-Oxoadipate  (cytosol)
   Genes: WP_031509465.1 or WP_031511274.1

5. 3-oxoadipate CoA-transferase, EC 2.8.3.6
   Succinyl-CoA + 3-Oxoadipate -> 3-Oxoadipyl-CoA + Succinate  (cytosol)

Genes: WP_031509465.1, WP_031511274.1

Subsystem: Aromatic Compounds Degradation, B Ketoadipate pathway